# Photosynthesis > photophosphorylation > photosystem I > assembly and maintenance

Organism: Chlamydomonas reinhardtii
Source: MapMan bin assignment (PLAZA 5.0)

Photosynthesis > photophosphorylation > photosystem I > assembly and maintenance > assembly factor (HCF101) (1):
CHLRE_01g045902v5

Photosynthesis > photophosphorylation > photosystem I > assembly and maintenance > assembly factor (PPD1) (1):
- CHLRE_08g362900v5 (uncharacterized protein)

Photosynthesis > photophosphorylation > photosystem I > assembly and maintenance > assembly factor (PYG7) (1):
CHLRE_12g524300v5

Photosynthesis > photophosphorylation > photosystem I > assembly and maintenance > assembly factor (Y3IP1) (1):
- CHLRE_06g280650v5 (uncharacterized protein)

Photosynthesis > photophosphorylation > photosystem I > assembly and maintenance > assembly factor (PSA2) (1):
- CHLRE_11g475850v5 (uncharacterized protein)

Photosynthesis > photophosphorylation > photosystem I > assembly and maintenance > assembly factor (PSA3) (1):
CHLRE_03g183400v5

Identifier: 1.1.4.3
Parent bin: Photosynthesis > photophosphorylation > photosystem I
Child terms with annotated genes: Photosynthesis > photophosphorylation > photosystem I > assembly and maintenance > assembly factor (HCF101) (1); Photosynthesis > photophosphorylation > photosystem I > assembly and maintenance > assembly factor (PPD1) (1); Photosynthesis > photophosphorylation > photosystem I > assembly and maintenance > assembly factor (PYG7) (1); Photosynthesis > photophosphorylation > photosystem I > assembly and maintenance > assembly factor (Y3IP1) (1); Photosynthesis > photophosphorylation > photosystem I > assembly and maintenance > assembly factor (PSA2) (1); Photosynthesis > photophosphorylation > photosystem I > assembly and maintenance > assembly factor (PSA3) (1)
